Organism: Leiothrix lutea. Proteins placed by automatic annotation (unreviewed entries).

Other members. Genes: Ndst4 (LEILUT_R13431, A0A7L1ZVJ0), Ndst2 (LEILUT_R09019, A0A7L1ZWT3)

Pathway: heparan sulfate biosynthesis (glycan metabolism) in Leiothrix lutea.
